Organism: Zoysia japonica ssp. nagirizaki
Source: MapMan bin assignment (PLAZA 5.0)

Subgroup 1 (4):
Zjn_sc00013.1.g09040.1.sm.mkhc, Zjn_sc00013.1.g10300.1.sm.mk, Zjn_sc00043.1.g01280.1.am.mk, Zjn_sc00080.1.g00480.1.am.mk

MapMan bin: Lipid metabolism > lipid degradation > phospholipase activities > phospholipase C activities
Identifier: 5.7.2.3
Parent bin: Lipid metabolism > lipid degradation > phospholipase activities
Child terms with annotated genes: Lipid metabolism > lipid degradation > phospholipase activities > phospholipase C activities > phospholipase C (nPLC) (4)
